Archaeosine-tRNA biosynthesis in Natrinema saccharevitans

Class: tRNA modification. Proteins placed by automatic annotation (unreviewed entries).

Member: tRNA-guanine(15) transglycosylase (EC 2.4.2.48). Genes: tgtA (A6E15_12655, A0A1S8AY57)
  guanosine(15) in tRNA + 7-cyano-7-carbaguanine = 7-cyano-7-carbaguanosine(15) in tRNA + guanine [RHEA:43164]
Other members. Genes: A6E15_12670 (A0A1S8AYY7)
